Organism: Lotus japonicus
Source: MapMan bin assignment (PLAZA 5.0)

Genes assigned to this bin (1):
- Lj3g0014839

MapMan bin: Cell cycle organisation > mitosis and meiosis > meiotic recombination > meiotic double strand break processing > ssDNA endonuclease (COM1/SAE2)
Identifier: 13.3.5.3.3
Parent bin: Cell cycle organisation > mitosis and meiosis > meiotic recombination > meiotic double strand break processing
